Riboflavin/FAD biosynthesis in Rugamonas DEMB1

Genome GCF_029834475.1 (Betaproteobacteria); 6 of 12 orthologous groups present.

- ribA, GTP cyclohydrolase II (COG0807; EC 3.5.4.25): QC826_RS08335 (WP_099416345.1, 217 aa)
- ArfB, 2-amino-5-formylamino-6-ribosylaminopyrimidin-4-one 5'-monophosphate deformylase (COG1402; EC 3.5.1.102): QC826_RS17650 (WP_279761781.1, 278 aa)
- RibB, 3,4-dihydroxy-2-butanone 4-phosphate synthase (COG0108; EC 4.1.99.12): QC826_RS08630 (WP_279765214.1, 218 aa)
- RibE, 6,7-dimethyl-8-ribityllumazine synthase (COG0054; EC 2.5.1.78): QC826_RS20395 (WP_279762199.1, 162 aa)
- RibC, Riboflavin synthase (COG0307; EC 2.5.1.9): QC826_RS20425 (WP_279762204.1, 210 aa)
- RibF1, FAD synthase (COG0196; EC 2.7.7.2): QC826_RS05140 (WP_279764685.1, 323 aa)
Not found in this genome: gch3 (COG2429), RibD1 (COG0117), RibD2 (COG1985), RibCA (COG1731), RifK (COG1339), RibL (COG0615)
